EMBL GEMs Flavobacterium succinicans LMG 10402: Folate biosynthesis
Organism: Flavobacterium succinicans LMG 10402
3 reactions and 3 genes.
The model file names no subsystems; reactions are grouped by the subsystem or pathway that their identifiers have in BiGG, VMH, KEGG or MetaCyc, so a group may be only a fragment of its pathway.

reaction | equation | compartment | EC | gene rule | PMID
DHNPA_1: Dihydroneopterin aldolase | Dihydroneopterin -> Glycolaldehyde + 2 Amino 4 hydroxy 6 hydroxymethyl 7 8 dihydropteridine | cytosol | - | WP_024980488.1 | -
DHPS: Dihydropteroate synthase | 4-Aminobenzoate + 2 Amino 4 hydroxy 6 hydroxymethyl 7 8 dihydropteridine -> Dihydropteroate + H2O | cytosol | - | WP_024982131.1 | -
PABB | Chorismate + Ammonium -> 4-amino-4-deoxychorismate + H2O | cytosol | 2.6.1.85 | WP_024982618.1 | -

Genes: WP_024980488.1, WP_024982131.1, WP_024982618.1